CDP-diacylglycerol biosynthesis in Trametes cinnabarina

Class: Phospholipid metabolism. Proteins placed by automatic annotation (unreviewed entries).

Sub-pathway: CDP-diacylglycerol from sn-glycerol 3-phosphate
Step 3 of 3: phosphatidate cytidylyltransferase (EC 2.7.7.41). Genes: BN946_scf185042.g37 (A0A060S481)
  a 1,2-diacyl-sn-glycero-3-phosphate + CTP + H(+) = a CDP-1,2-diacyl-sn-glycerol + diphosphate [RHEA:16229]

Not placed at a step:
Other members. Genes: BN946_scf184909.g8 (A0A060SGR0)
